A KEGG organism pathway
Organism: Anoplopoma fimbria (sablefish) (Eukaryotes > Animals > Fishes > other Teleostei)
Genes are placed on KEGG's reference pathway by orthology. The organism may not use every step.

## Interactions and regulation (reference wiring, genes placed by orthology)
* 129104561 [AMFR] activates the complex of uba52 group (uba52, rps27a, ubc, ubb) + mfn1b group (mfn1b, mfn1a, mfn2, rhot1b, rhot1a, rhot2, fkbp8, fkbp16, tomm70) by ubiquitination.
* smurf1/129096001 [SMURF]/129098207 [SMURF] activates the complex of uba52 group + mfn1b group by ubiquitination.
* traf2b/129101424 [TRAF2] activates the complex of uba52 group + mfn1b group by ubiquitination.
* marchf5/marchf5l activates the complex of uba52 group + mfn1b group by ubiquitination.
* ambra1b activates pink1 and huwe1.
* pink1 activates bcl2l1/129105950 [BCL2L1] by phosphorylation.
* bcl2l1/129105950 [BCL2L1] inhibits pgam5.
* pgam5 inhibits fundc1/129111907 [FUNDC1] by dephosphorylation.
* fundc1/129111907 [FUNDC1] binds gabarapa group (gabarapa, gabarapl2, map1lc3cl, map1lc3c, map1lc3a, map1lc3b, 129100969 [GABARAP], zgc:92606).
* huwe1 activates the complex of uba52 group + mfn1b group by ubiquitination.
* The complex of pink1 + tomm40l/tomm40/si:dkey-71l1.1 + tomm70 + tomm20a group (tomm20a, 129095332 [TOM20], 129095333 [TOM20], 129096206 [TOM20], 129115164 [TOM20]) + tomm7 activates siah1, arih1 and becn1.
* The complex of pink1 + tomm40l/tomm40/si:dkey-71l1.1 + tomm70 + tomm20a group + tomm7 activates prkn/129116199 [PARK2]/129116200 [PARK2] by phosphorylation.
* arih1 activates the complex of uba52 group + mfn1b group by ubiquitination.
* siah1 activates the complex of uba52 group + mfn1b group by ubiquitination.
* prkn/129116199 [PARK2]/129116200 [PARK2] activates the complex of uba52 group + mfn1b group by ubiquitination.
* prkn/129116199 [PARK2]/129116200 [PARK2] inhibits mfn2.
* mfn2 binds opa1.
* mul2/mul1/mul3 activates the complex of uba52 group + mfn1b group by ubiquitination.
* tbk1 activates sqstm1, calcoco2 and optn by phosphorylation.
* calcoco2 binds gabarapa group.
* sqstm1 binds gabarapa group.
* optn binds gabarapa group.
* usp8 activates prkn/129116199 [PARK2]/129116200 [PARK2].
* 129112294 [USP15] inhibits mfn1b group.
* mfn1b group binds tax1bp1a/tax1bp1b, sqstm1, calcoco2, optn and nbr1a/nbr1b.
* tax1bp1a/tax1bp1b binds gabarapa group.
* nbr1a/nbr1b binds gabarapa group.
* usp30 inhibits mfn1b group.
* csnk2a2b group (csnk2a2b, csnk2b, 129104890 [CSNK2A], 129105322 [CSNK2A], 129110141 [CSNK2A], 129116222 [CSNK2A], 129110162 [CSNK2B]) inhibits fundc1/129111907 [FUNDC1] by phosphorylation.
* src/129105318 [SRC] inhibits fundc1/129111907 [FUNDC1] by phosphorylation.
* ulk1a/ulk1b activates fundc1/129111907 [FUNDC1], bnip4/zgc:73226 and bnip3la/bnip3lb by phosphorylation.
* bnip3la/bnip3lb binds gabarapa group.
* bnip4/zgc:73226 binds gabarapa group.
* eif2ak3 activates eif2s1b by phosphorylation.
* eif2s1b activates atf4a/atf4b.
* atf4a/atf4b induces expression of prkn/129116199 [PARK2]/129116200 [PARK2].
* kras group (kras, mrasa, rras, rras2, 129108847 [HRAS], zgc:55558) indirectly activates hif1al/hif1aa/129091641 [HIF1A].
* hif1al/hif1aa/129091641 [HIF1A] induces expression of bnip4/zgc:73226 and bnip3la/bnip3lb.
* mapk9 group (mapk9, mapk8b, mapk8a, mapk10) activates jun/june/129110677 [JUN] by phosphorylation.
* e2f1 induces expression of bnip4/zgc:73226.
* rela represses expression of bnip4/zgc:73226.
* bcl2l13 binds gabarapa group.
* fkbp8/fkbp16 binds gabarapa group.
* mul2/mul1/mul3 binds gabarapa group.
* samm50/samm50l binds gabarapa group.
* phb2a binds gabarapa group.
* nlrx1 binds gabarapa group.
* mtx2/mtx3/129109022 [MTX] binds gabarapa group.
* sp1 induces expression of bnip3la/bnip3lb.
* tp53 induces expression of bnip3la/bnip3lb.
* rabgef1l/rabgef1/129101355 [RABGEF1] activates rab5aa group (rab5aa, rab5ab, rab5b, rab5c, 129091180 [RAB5C]).
* The complex of mon1bb/mon1a + ccz1 activates 129105393 [RAB7A]/129105747 [RAB7A]/si:dkey-13a21.4.
* prkn/129116199 [PARK2]/129116200 [PARK2] indirectly activates mitfa/129099280 [MITF], tfeb and tfe3a/tfe3b.
* fis1 activates tbc1d15/tbc1d17/si:dkey-238d18.4.
* tbc1d15/tbc1d17/si:dkey-238d18.4 activates 129105393 [RAB7A]/129105747 [RAB7A]/si:dkey-13a21.4.

## Genes
* 129108847: GTPase HRas [K02833]
* uba52 (129094231): ubiquitin-large subunit ribosomal protein L40e [K02927]
* rps27a (129092155): ubiquitin-40S ribosomal protein S27a [K02977]
* 129104890: casein kinase II subunit alpha'-like [K03097; EC 2.7.11.1]
* 129105322: LOW QUALITY PROTEIN: casein kinase II subunit alpha-like [K03097; EC 2.7.11.1]
* csnk2a2b (129107920): casein kinase II subunit alpha' [K03097; EC 2.7.11.1]
* 129110141: casein kinase II subunit alpha-like [K03097; EC 2.7.11.1]
* 129116222: casein kinase II subunit alpha-like [K03097; EC 2.7.11.1]
* csnk2b (129097404): casein kinase II subunit beta [K03115]
* 129110162: casein kinase II subunit beta [K03115]
* 129101424: LOW QUALITY PROTEIN: TNF receptor-associated factor 2-like [K03173; EC 2.3.2.27]
* traf2b (129102855): TNF receptor-associated factor 2 [K03173; EC 2.3.2.27]
* eif2s1b (129107079): eukaryotic translation initiation factor 2 subunit 1b [K03237]
* atf4a (129095379): cyclic AMP-dependent transcription factor ATF-4 [K04374]
* atf4b (129098644): activating transcription factor 4b [K04374]
* mapk9 (129089642): mitogen-activated protein kinase 9 isoform X1 [K04440; EC 2.7.11.24]
* mapk8b (129091736): LOW QUALITY PROTEIN: mitogen-activated protein kinase 8 [K04440; EC 2.7.11.24]
* mapk8a (129092535): mitogen-activated protein kinase 8 isoform X1 [K04440; EC 2.7.11.24]
* mapk10 (129102708): mitogen-activated protein kinase 10 isoform X1 [K04440; EC 2.7.11.24]
* jun (129094375): transcription factor AP-1 [K04448]
* june (129102849): junE proto-oncogene, AP-1 transcription factor subunit [K04448]
* 129110677: transcription factor Jun-like [K04448]
* tp53 (129093061): cellular tumor antigen p53 [K04451]
* siah1 (129108479): E3 ubiquitin-protein ligase Siah1 isoform X1 [K04506; EC 2.3.2.27]
* prkn (129092676): LOW QUALITY PROTEIN: E3 ubiquitin-protein ligase parkin [K04556; EC 2.3.2.31]
* 129116199: LOW QUALITY PROTEIN: E3 ubiquitin-protein ligase parkin-like [K04556; EC 2.3.2.31]
* 129116200: E3 ubiquitin-protein ligase parkin-like [K04556; EC 2.3.2.31]
* bcl2l1 (129100373): bcl-2-like protein 1 [K04570]
* 129105950: bcl-2-like protein 1 [K04570]
* 129096001: E3 ubiquitin-protein ligase SMURF2-like [K04678; EC 2.3.2.26]
* 129098207: E3 ubiquitin-protein ligase SMURF2 isoform X1 [K04678; EC 2.3.2.26]
* smurf1 (129098383): E3 ubiquitin-protein ligase SMURF1 isoform X1 [K04678; EC 2.3.2.26]
* sp1 (129106444): transcription factor Sp1 [K04684]
* rela (129093238): transcription factor p65 isoform X1 [K04735]
* tbk1 (129112705): serine/threonine-protein kinase TBK1 [K05410; EC 2.7.11.10]
* pink1 (129099913): serine/threonine-protein kinase PINK1, mitochondrial [K05688; EC 2.7.11.1]
* src (129099351): proto-oncogene tyrosine-protein kinase Src [K05704; EC 2.7.10.2]
* 129105318: proto-oncogene tyrosine-protein kinase Src-like isoform X1 [K05704; EC 2.7.10.2]
* mfn2 (129100133): mitofusin-2 [K06030; EC 3.6.5.-]
* samm50 (129108350): sorting and assembly machinery component 50 homolog A isoform X1 [K07277]
* samm50l (129112256): sorting and assembly machinery component 50 homolog B [K07277]
* zgc:55558 (129097851): GTPase KRas [K07827]
* kras (129107733): GTPase KRas isoform X1 [K07827]
* rras (129098557): ras-related protein R-Ras isoform X1 [K07830]
* rras2 (129100995): ras-related protein R-Ras2 [K07830]
* mrasa (129104347): Ras-related protein M-Ras [K07831]
* rhot1b (129095246): mitochondrial Rho GTPase 1 [K07870; EC 3.6.5.-]
* rhot1a (129098213): mitochondrial Rho GTPase 1 [K07870; EC 3.6.5.-]
* rhot2 (129090940): mitochondrial Rho GTPase 2 [K07871; EC 3.6.5.-]
* rab5aa (129096752): RAB5A, member RAS oncogene family, a [K07887]
* rab5ab (129109400): RAB5A, member RAS oncogene family, b [K07887]
* rab5b (129104194): ras-related protein Rab-5B [K07888]
* 129091180: ras-related protein Rab-5C-like [K07889]
* rab5c (129098424): ras-related protein Rab-5C [K07889]
* 129105393: ras-related protein rab7-like [K07897; EC 3.6.5.2]
* 129105747: ras-related protein rab7 [K07897; EC 3.6.5.2]
* si:dkey-13a21.4 (129106456): ras-related protein rab7 [K07897; EC 3.6.5.2]
* 129091641: endothelial PAS domain-containing protein 1-like [K08268]
* hif1al (129095308): hypoxia inducible factor 1 subunit alpha, like [K08268]
* hif1aa (129103316): hypoxia inducible factor 1 subunit alpha a [K08268]
* becn1 (129091190): beclin-1 [K08334]
* gabarapa (129093128): GABA(A) receptor-associated protein a [K08341]
* 129100969: gamma-aminobutyric acid receptor-associated protein-like 2 [K08341]
* gabarapl2 (129108062): gamma-aminobutyric acid receptor-associated protein-like 2 [K08341]
* zgc:92606 (129109586): gamma-aminobutyric acid receptor-associated protein-like 1 [K08341]
* ubc (129102011): polyubiquitin-C [K08770]
* ubb (129113623): LOW QUALITY PROTEIN: polyubiquitin-B [K08770]
* eif2ak3 (129103062): LOW QUALITY PROTEIN: eukaryotic translation initiation factor 2-alpha kinase 3 [K08860; EC 2.7.11.1]
* tfe3a (129099698): transcription factor E3a [K09105]
* tfe3b (129105624): transcription factor E3b isoform X1 [K09105]
* foxo6b (129097043): forkhead box protein O6b [K09408]
* foxo3b (129107035): LOW QUALITY PROTEIN: forkhead box protein O3B [K09408]
* 129099280: LOW QUALITY PROTEIN: microphthalmia-associated transcription factor-like [K09455]
* mitfa (129105348): melanocyte inducing transcription factor a isoform X1 [K09455]
* fkbp8 (129094693): peptidyl-prolyl cis-trans isomerase FKBP8 isoform X1 [K09574; EC 5.2.1.8]
* fkbp16 (129107891): FKBP prolyl isomerase 16 [K09574; EC 5.2.1.8]
* map1lc3cl (129090277): microtubule-associated proteins 1A/1B light chain 3C [K10435]
* map1lc3c (129096157): microtubule-associated proteins 1A/1B light chain 3C [K10435]
* map1lc3a (129105399): microtubule-associated proteins 1A/1B light chain 3A [K10435]
* map1lc3b (129108337): microtubule-associated proteins 1A/1B light chain 3B [K10435]
* huwe1 (129099231): E3 ubiquitin-protein ligase HUWE1 isoform X1 [K10592; EC 2.3.2.26]
* 129104561: E3 ubiquitin-protein ligase AMFR-like [K10636; EC 2.3.2.36]
* marchf5 (129092148): E3 ubiquitin-protein ligase MARCH5 isoform X1 [K10660; EC 2.3.2.27]
* marchf5l (129102336): E3 ubiquitin-protein ligase MARCHF5 [K10660; EC 2.3.2.27]
* tomm40l (129097302): mitochondrial import receptor subunit TOM40B isoform X1 [K11518]
* tomm40 (129109715): mitochondrial import receptor subunit TOM40 homolog [K11518]
* si:dkey-71l1.1 (129113703): mitochondrial import receptor subunit TOM40B [K11518]
* usp8 (129105015): ubiquitin carboxyl-terminal hydrolase 8 [K11839; EC 3.4.19.12]
* usp30 (129101315): ubiquitin carboxyl-terminal hydrolase 30 isoform X1 [K11851; EC 3.4.19.12]
* arih1 (129108533): E3 ubiquitin-protein ligase arih1 isoform X1 [K11968; EC 2.3.2.31]
* nlrx1 (129094294): NLR family member X1 [K12653]
* zgc:136908 (129095894): transitional endoplasmic reticulum ATPase [K13525]
* vcp (129101816): transitional endoplasmic reticulum ATPase [K13525]
* sqstm1 (129090130): LOW QUALITY PROTEIN: sequestosome-1 [K14381]
* bnip4 (129092059): BCL2 interacting protein 4 [K15464]
* zgc:73226 (129102765): LOW QUALITY PROTEIN: BCL2/adenovirus E1B 19 kDa protein-interacting protein 3 [K15464]
* bnip3la (129100762): BCL2 interacting protein 3 like a [K15465]
* bnip3lb (129102218): BCL2 interacting protein 3 like b [K15465]
* bcl2l13 (129108274): Bcl-2-like protein 13 [K15485]
* tfeb (129105759): transcription factor EB [K15590]
* pgam5 (129101281): serine/threonine-protein phosphatase PGAM5, mitochondrial isoform X1 [K15637; EC 3.1.3.16]
* mul2 (129089052): mitochondrial ubiquitin ligase activator of nfkb 1-A [K15688; EC 2.3.2.27]
* mul1 (129100084): mitochondrial ubiquitin ligase activator of NFKB 1 [K15688; EC 2.3.2.27]
* mul3 (129113579): mitochondrial ubiquitin ligase activator of nfkb 1-A [K15688; EC 2.3.2.27]
* opa1 (129094495): dynamin-like 120 kDa protein, mitochondrial isoform X1 [K17079; EC 3.6.5.5]
* phb2a (129089282): prohibitin-2a isoform X1 [K17081]
* e2f1 (129100157): transcription factor E2F1 [K17454]
* tomm70 (129094512): LOW QUALITY PROTEIN: mitochondrial import receptor subunit TOM70 [K17768]
* tomm20a (129092317): translocase of outer mitochondrial membrane 20 [K17770]
* 129095332: mitochondrial import receptor subunit TOM20 homolog [K17770]
* 129095333: mitochondrial import receptor subunit TOM20 homolog [K17770]
* 129096206: mitochondrial import receptor subunit TOM20 homolog [K17770]
* 129115164: mitochondrial import receptor subunit TOM20 homolog [K17770]
* tomm7 (129097396): mitochondrial import receptor subunit TOM7 homolog [K17771]
* mtx2 (129092266): metaxin [K17776]
* mtx3 (129101408): metaxin [K17776]
* 129109022: metaxin [K17776]
* atg9a (129103260): autophagy-related protein 9A [K17907]
* atg9b (129116919): autophagy-related protein 9B [K17907]
* fis1 (129093423): mitochondrial fission 1 protein [K17969]
* ambra1b (129108083): LOW QUALITY PROTEIN: activating molecule in BECN1-regulated autophagy protein 1B [K17985]
* fundc1 (129104394): FUN14 domain-containing protein 1 [K17986]
* 129111907: FUN14 domain-containing protein 1 isoform X1 [K17986]
* nbr1a (129091333): LOW QUALITY PROTEIN: NBR1 autophagy cargo receptor a [K17987]
* nbr1b (129098206): next to BRCA1 gene 1 protein [K17987]
* tbc1d17 (129098013): TBC1 domain family member 17 [K19945]
* optn (129112540): optineurin [K19946]
* rabgef1l (129088974): RAB guanine nucleotide exchange factor (GEF) 1, like [K20131]
* 129101355: rab5 GDP/GTP exchange factor-like [K20131]
* rabgef1 (129113052): rab5 GDP/GTP exchange factor [K20131]
* tbc1d15 (129108365): TBC1 domain family member 15 isoform X1 [K20168]
* si:dkey-238d18.4 (129110132): TBC1 domain family member 15 [K20168]
* mon1bb (129105519): vacuolar fusion protein MON1 homolog B [K20195]
* mon1a (129105805): vacuolar fusion protein MON1 homolog A [K20195]
* 129112294: ubiquitin carboxyl-terminal hydrolase 15-like isoform X1 [K21343; EC 3.4.19.12]
* tax1bp1a (129097333): LOW QUALITY PROTEIN: tax1-binding protein 1 homolog A [K21347]
* tax1bp1b (129109727): tax1-binding protein 1 homolog B isoform X1 [K21347]
* calcoco2 (129091000): calcium-binding and coiled-coil domain-containing protein 2 isoform X1 [K21348]
* mfn1b (129094893): mitofusin 1 [K21356; EC 3.6.5.-]
* mfn1a (129116588): mitofusin 1 [K21356; EC 3.6.5.-]
* ulk1a (129100919): serine/threonine-protein kinase ULK1a isoform X1 [K21357; EC 2.7.11.1]
* ulk1b (129102204): serine/threonine-protein kinase ULK1 [K21357; EC 2.7.11.1]
* ccz1 (129091032): vacuolar fusion protein CCZ1 homolog [K27045]

Name of this pathway: Mitophagy - animal - Anoplopoma fimbria (sablefish)
KEGG pathway afb04137
Class: Cellular Processes > Transport and catabolism

Mitochondria act as the energy powerhouse of the cell, and are essential for eukaryotic cells to grow and function normally. However, deleterious byproducts of oxidative phosphorylation process called reactive oxidative species (ROS) lead to mitochondrial dysfunction. If the damage is too excessive to be repaired, such mitochondria are selectively recognized and targeted for degradation by a specific mode of autophagy, termed mitophagy. The loss of the mitochondrial membrane potential can induce mitophagy, involving the kinase PINK1 and the E3 ligase Parkin. PINK1 serves as the sensor for the mitochondrial depolarization and recruits Parkin, followed by ubiquitin-dependent recruitment of mitophagy receptors. There are also several PINK1/Parkin-independent mitophagy pathways, in which a group of LIR-containing receptors are required in response to different stimuli. Mitophagy contributes to the maintenance of a healthy mitochondrial network and the prevention of programmed cell death.
